Organism: Pisum sativum
Source: MapMan bin assignment (PLAZA 5.0)

Genes assigned to this bin (2):
- Psat1g025200
- Psat0s2403g0400

MapMan bin: Protein homeostasis > proteolysis > metallopeptidase activities > aminopeptidase activities > M17-class leucyl aminopeptidase (LAP)
Identifier: 19.4.5.6.3
Parent bin: Protein homeostasis > proteolysis > metallopeptidase activities > aminopeptidase activities
